S-adenosyl-L-methionine biosynthesis in Desulfofundulus thermobenzoicus

Class: Amino-acid biosynthesis. Proteins placed by automatic annotation (unreviewed entries).

Sub-pathway: S-adenosyl-L-methionine from L-methionine
Step 1 of 1: methionine adenosyltransferase (EC 2.5.1.6). Genes: metK (GFC01_04380, A0A6N7IPI2)
  L-methionine + ATP + H2O = S-adenosyl-L-methionine + phosphate + diphosphate [RHEA:21080]
